Lipid A biosynthesis in Aureimonas AU20

Genome GCF_001442755.1 (Alphaproteobacteria); 8 of 9 orthologous groups present.

- LpxA, Acyl-[acyl carrier protein]--UDP-N-acetylglucosamine O-acyltransferase (COG1043; EC 2.3.1.129): M673_RS10905 (WP_061976090.1, 269 aa)
- LpxC, UDP-3-O-acyl-N-acetylglucosamine deacetylase (COG0774; EC 3.5.1.108): M673_RS14895 (WP_061976763.1, 313 aa)
- LpxD, UDP-3-O-[3-hydroxymyristoyl] glucosamine N-acyltransferase (COG1044; EC 2.3.1.191): M673_RS10895 (WP_061976089.1, 352 aa)
- LpxB, Lipid A disaccharide synthetase (COG0763; EC 2.4.1.182): M673_RS10915 (WP_061976092.1, 386 aa)
- LpxK, Tetraacyldisaccharide-1-P 4'-kinase (Lipid A 4'-kinase) (COG1663; EC 2.7.1.130): M673_RS06420 (WP_061974601.1, 345 aa)
- KdsA, 3-deoxy-D-manno-octulosonic acid (KDO) 8-phosphate synthase (COG2877; EC 2.5.1.55): M673_RS10980 (WP_061976104.1, 277 aa)
- KdtA, 3-deoxy-D-manno-octulosonic-acid transferase (COG1519; EC 2.4.99.12;EC 2.4.99.13): M673_RS06415 (WP_061974599.1, 437 aa)
- LpxP, Palmitoleoyl-ACP: Kdo2-lipid-IV acyltransferase (COG1560; EC 2.3.1.242): M673_RS13800 (WP_061976577.1, 306 aa)
Not found in this genome: KdsB (COG1212)
